GDP-alpha-D-mannose biosynthesis in Taphrina deformans PYCC 5710

Class: Nucleotide-sugar biosynthesis. Proteins placed by automatic annotation (unreviewed entries).

Sub-pathway: alpha-D-mannose 1-phosphate from D-fructose 6-phosphate
Step 1 of 2: mannose-6-phosphate isomerase (EC 5.3.1.8). Genes: TAPDE_002229 (R4X9S8)
  D-mannose 6-phosphate = D-fructose 6-phosphate [RHEA:12356]
Step 2 of 2: phosphomannomutase (EC 5.4.2.8). Genes: TAPDE_003731 (R4XJH4)
  alpha-D-mannose 1-phosphate = D-mannose 6-phosphate [RHEA:11140]

Sub-pathway: GDP-alpha-D-mannose from alpha-D-mannose 1-phosphate (GTP route)
Step 1 of 1: mannose-1-phosphate guanylyltransferase (EC 2.7.7.13). Genes: TAPDE_003654 (R4XJA0)
  alpha-D-mannose 1-phosphate + GTP + H(+) = GDP-alpha-D-mannose + diphosphate [RHEA:15229]
